A KEGG organism pathway
Organism: Peterkaempfera podocarpi (Prokaryotes > Bacteria > Actinomycetota > Peterkaempfera)
Genes are placed on KEGG's reference pathway by orthology. The organism may not use every step.
Only part of this genome's gene assignments is listed here.

Reactions
Validoxylamine A => Validamycin A. Validoxylamine A + UDP-glucose <=> Validamycin A + UDP (R11241, EC 2.4.1.338). Catalysed by validoxylamine A glucosyltransferase: AB0761_29575.
dTDP-glucose => dTDP-4-oxo-6-deoxy-D-glucose. dTDP-glucose <=> dTDP-4-oxo-6-deoxy-D-glucose + H2O (R06513, EC 4.2.1.46). Catalysed by dTDP-glucose 4,6-dehydratase: rfbB (AB0761_26960).

Name of this pathway: Acarbose and validamycin biosynthesis - Peterkaempfera podocarpi
KEGG pathway ppod00525
Class: Metabolism > Biosynthesis of other secondary metabolites
